Organism: Lapillicoccus jejuensis. Proteins placed by automatic annotation (unreviewed entries).

Sub-pathway: L-glutamate from L-proline
Step 1 of 2: proline dehydrogenase (EC 1.5.5.2). Genes: FB458_0783 (A0A542DXB0)
  L-proline + a quinone = (S)-1-pyrroline-5-carboxylate + a quinol + H(+) [RHEA:23784]
Step 2 of 2: L-glutamate gamma-semialdehyde dehydrogenase (EC 1.2.1.88). Genes: FB458_2694 (A0A542E2L6)
  L-glutamate 5-semialdehyde + NAD(+) + H2O = L-glutamate + NADH + 2 H(+) [RHEA:30235]

Pathway: L-proline degradation into L-glutamate (amino-acid degradation) in Lapillicoccus jejuensis.
